Glycerol degradation via glycerol kinase pathway in Salinisphaera shabanensis E1L3A

Class: Polyol metabolism. Proteins placed by automatic annotation (unreviewed entries).

Sub-pathway: sn-glycerol 3-phosphate from glycerol
Step 1 of 1: glycerol kinase (EC 2.7.1.30). Genes: glpK (SSPSH_003567, U2EGX4)
  glycerol + ATP = sn-glycerol 3-phosphate + ADP + H(+) [RHEA:21644]
